Organism: Triticum urartu
Source: WheataCyc enzyme list, placed on PMN pathways by enzyme name (computationally predicted pathway/genome database)

Steps:
1. L-aspartate + dioxygen => H+ + 2-iminosuccinate + hydrogen peroxide (EC 1.4.3.16)
   enzyme: L-aspartate oxidase, encoded by TuG1812G0600001004.01
2. 2-iminosuccinate + glycerone phosphate => quinolinate + 2 H2O + phosphate (EC 2.5.1.72)
   enzyme: quinolinate synthase, encoded by TuG1812G0500001413.01, TuG1812G0500001414.01
3. 5-phospho-α-D-ribose 1-diphosphate + quinolinate + 2 H+ => β-nicotinate D-ribonucleotide + diphosphate + CO2 (EC 2.4.2.19)
   enzyme: quinolinate phosphoribosyltransferase (decarboxylating), encoded by TuG1812G0500003852.01
4. β-nicotinate D-ribonucleotide + ATP + H+ => nicotinate adenine dinucleotide + diphosphate (EC 2.7.7.18)
   enzyme: nicotinate-mononucleotide adenylyltransferase, encoded by TuG1812G0200005519.01, TuG1812G0200005520.01, TuG1812G0700004340.01, TuG1812G0700005511.01, TuG1812G0300005713.01
5. ammonium + ATP + nicotinate adenine dinucleotide => H+ + AMP + diphosphate + NAD+ (EC 6.3.1.5)
   no enzyme is linked to this step in the database
6. ATP + nicotinate adenine dinucleotide + L-glutamine + H2O => H+ + L-glutamate + AMP + diphosphate + NAD+ (EC 6.3.5.1)
   enzyme: NAD+ synthetase, glutamine dependent, encoded by TuG1812G0300000867.01
   follows step 4

Genes (10): TuG1812G0600001004.01, TuG1812G0500001413.01, TuG1812G0500001414.01, TuG1812G0500003852.01, TuG1812G0200005519.01, TuG1812G0200005520.01, TuG1812G0700004340.01, TuG1812G0700005511.01, TuG1812G0300005713.01, TuG1812G0300000867.01

The pathway described above is: NAD de novo biosynthesis I (from aspartate)

Identifier: PYRIDNUCSYN-PWY
Synonyms: nicotinamide adenine dinucleotide biosynthesis
Pathway class: NAD Biosynthesis
Evidence in the reference record: experimental

Summary (from the reference record of this pathway):
General background Nicotinamide adenine dinucleotide (NAD) and its phosphorylated derivative, nicotinamide adenine dinucleotide phosphate (NADP) are two of the most important coenzymes in redox reactions in the cell. Generally, NAD is involved in catabolic reactions, while NADP is involved in anabolic reactions. Because of the positive charge on the nitrogen atom in the nicotinamide ring, the oxidized forms of these compounds are often depicted as NAD+ and NADP+, respectively. Most oxidation reactions in cells are accomplished by the removal of hydrogen atoms. In reactions where NAD or NADP participate, two hydrogen atoms are typically removed from the substrate. During the reduction of NAD+ (or NADP+) the molecule acquires two electrons and one proton, while the second proton is released into the medium. Thus a typical reaction involving NAD is in the form: NAD+ + 2H -> NADH + H+ Additional roles for NAD in the cell have been suggested, including involvement in transcriptional regulation, longevity, and age-associated diseases. In yeast, it has been shown that NAD affects longevity and transcriptional silencing through the regulation of the Sir2p family of NAD-dependent deacetylases [PMID 12648681, 14724176]. NAD is synthesized via two major pathway families in both prokaryotic and eukaryotic systems; the de novo pathway, and the salvage pathway. About this pathway As a general rule, most prokaryotes utilize the aspartate de novo pathway, in which the nicotinate moiety of NAD is synthesized from aspartate [PMID 11153263], while in eukaryotes, the de novo pathway starts with tryptophan [PMID 12062417] (NAD de novo biosynthesis II (from tryptophan)). The first attempt to elucidate a procaryotic pathway to NAD was reported by Ortega and Brown in 1960 [PMID 13731310]. They implicated (incorrectly) glycerol and a dicarboxylic acid as precursors in the synthesis of the pyridine ring of NAD in E. coli. Subsequent work by Chandler et al. [PMID 4321550] established that L-aspartate is the dicarboxylic acid precursor. Suzuki et al., in 1973, established that the three carbon precursor is dihydroxyacetone phosphate (DHAP) and not glycerol [PMID 4351074]. In addition, Andreoli et al demonstrated that quinolinate was a key intermediate in this pathway [PMID 14013029]. Eventually it became clear that quinolinate is indeed a precursor, not only in this pathway, but in all known NAD biosynthetic pathways. In plants: In plants current evidence strongly supports the NAD biosynthetic route from L-aspartate. However, the finding of gene homologs encoding enzymes of the early steps in the kynurenine pathway (NAD de novo biosynthesis II (from tryptophan) in the genome sequence of rice (Oryza sativa) does not rule out this pathway in monocotyledones and remains to be further investigated [PMID 16698895] [PMID 14977569]. The genome of the dicotyledonous plant Arabidopsis thaliana contains homologs to all genes that encode enzymatic steps in the corresponding bacterial pathway (this pathway). Many of those homologous sequences are found in cDNA databases [PMID 14593172] which indicates their transcription and functional role as protein encoding genes. The first reaction is the conversion of L-aspartate to iminoaspartate catalyzed by the L-aspartate oxidase (AO). This enzyme has been partially purified from cotton [PMID 6338879]. The cDNA has also been isolated from Arabidopsis thaliana and its molecular function confirmed through functional complementation of L-aspartate oxidase deficient E. coli mutants (nadB-) [PMID 16698895]. It should be pointed out that the catalyzed reaction differs from the enzyme of the same name, assigned to EC 1.4.3.16, which deaminates L-aspartate forming oxaloacetate and NH3. Comparable to the L-aspartate oxidase of Arabidopsis thaliana the quinolinate synthase (QS) of this plant has been identified using a genomic approach. It could be demonstrated that the recombinant protein complemented quinolinate synthase deficient E. coli mutants (nadA-) as well as the embryo-lethal phenotype of the homozygous allele in Arabidopsis [PMID 16698895]. The third reaction in the early steps of NAD biosynthesis from L-aspartate is catalyzed by quinolinate phosphoribosyltransferase (QPRtase) which has been isolated and characterized from different plants [PMID 4422841] [PMID 11198422] [PMID 16698895]. The enzyme catalyzes the formation of nicotinate mononucleotide (NaMN) the first intermediate that is also a component of the NAD recycling cycle [PMID 16714307]. The activity of the last two enzymes of the pathway, nicotinic-acid mononucleotide adenylyltransferase (NaMN-AT) and NAD synthase (NAD-S) has been determined in tobacco. For Arabidopsis thaliana those enzymes have been shown to exist as homologs in the genome, each of them encoded by a single gene [PMID 16698895] [PMID 14977569] but their biochemical function remains to be confirmed.
